Tricarboxylic acid cycle in Segatella baroniae B14

Class: Carbohydrate metabolism. Proteins placed by automatic annotation (unreviewed entries).

Sub-pathway: isocitrate from oxaloacetate
Step 1 of 2: citrate synthase (unknown stereospecificity) (EC 2.3.3.16); citrate (Si)-synthase (EC 2.3.3.1). Genes: PBR_2529 (D8DYN4)
  oxaloacetate + acetyl-CoA + H2O = citrate + CoA + H(+) [RHEA:16845]
Step 2 of 2: aconitate hydratase (EC 4.2.1.3). Genes: PBR_2528 (D8DYN3)
  citrate = D-threo-isocitrate [RHEA:10336]
